2-deoxy-D-ribose 1-phosphate degradation in Amniculicola lignicola CBS 123094

Class: Carbohydrate degradation. Proteins placed by automatic annotation (unreviewed entries).

Sub-pathway: D-glyceraldehyde 3-phosphate and acetaldehyde from 2-deoxy-alpha-D-ribose 1-phosphate
Step 2 of 2: deoxyribose-phosphate aldolase (EC 4.1.2.4). Genes: P154DRAFT_572634 (A0A6A5WPK0)
  2-deoxy-D-ribose 5-phosphate = D-glyceraldehyde 3-phosphate + acetaldehyde [RHEA:12821]
